L-kynurenine degradation in Mesorhizobium kowhaii

Class: Amino-acid degradation. Proteins placed by automatic annotation (unreviewed entries).

Sub-pathway: L-alanine and anthranilate from L-kynurenine
Step 1 of 1: kynureninase (EC 3.7.1.3). Genes: kynU (B5V02_23770, A0A2W7BZZ2)
  3-hydroxy-L-kynurenine + H2O = 3-hydroxyanthranilate + L-alanine + H(+) [RHEA:25143]
  L-kynurenine + H2O = anthranilate + L-alanine + H(+) [RHEA:16813]
